Pathway: Novobiocin biosynthesis - Stenotrophomonas geniculata
KEGG pathway sgen00401
Organism: Stenotrophomonas geniculata (Prokaryotes > Bacteria > other Gammaproteobacteria > Stenotrophomonas)
Derived from the reference map by orthology, which does not show that the pathway is active here.
Class: Metabolism > Biosynthesis of other secondary metabolites

## Reactions
  L-Tyrosine <=> 3-(4-Hydroxyphenyl)pyruvate. L-Tyrosine + 2-Oxoglutarate <=> 3-(4-Hydroxyphenyl)pyruvate + L-Glutamate (R00734, EC 2.6.1.57, 2.6.1.9). Catalysed by histidinol-phosphate aminotransferase: hisC (RKE57_09355), RKE57_13530; aromatic-amino-acid transaminase: RKE57_21250.
  Prephenate => 3-(4-Hydroxyphenyl)pyruvate. Prephenate + NAD+ <=> 3-(4-Hydroxyphenyl)pyruvate + CO2 + NADH + H+ (R01728, EC 1.3.1.12). Catalysed by prephenate dehydrogenase: RKE57_08595.
